Tetrahydrofolate biosynthesis in Megasphaera paucivorans

Class: Cofactor biosynthesis. Proteins placed by automatic annotation (unreviewed entries).

Sub-pathway: 2-amino-4-hydroxy-6-hydroxymethyl-7,8-dihydropteridine diphosphate from 7,8-dihydroneopterin triphosphate
Step 3 of 4: dihydroneopterin aldolase (EC 4.1.2.25). Genes: SAMN05660299_00034 (A0A1G9PZB0)
  7,8-dihydroneopterin = 6-hydroxymethyl-7,8-dihydropterin + glycolaldehyde [RHEA:10540]
Step 4 of 4: 2-amino-4-hydroxy-6-hydroxymethyldihydropteridine diphosphokinase (EC 2.7.6.3). Genes: SAMN05660299_00033 (A0A1G9PX93)
  6-hydroxymethyl-7,8-dihydropterin + ATP = (7,8-dihydropterin-6-yl)methyl diphosphate + AMP + H(+) [RHEA:11412]

Sub-pathway: 7,8-dihydrofolate from 2-amino-4-hydroxy-6-hydroxymethyl-7,8-dihydropteridine diphosphate and 4-aminobenzoate
Step 1 of 2: dihydropteroate synthase (EC 2.5.1.15). Genes: SAMN05660299_00035 (A0A1G9PXF8)
  (7,8-dihydropterin-6-yl)methyl diphosphate + 4-aminobenzoate = 7,8-dihydropteroate + diphosphate [RHEA:19949]

Sub-pathway: 5,6,7,8-tetrahydrofolate from 7,8-dihydrofolate
Step 1 of 1: dihydrofolate reductase (EC 1.5.1.3). Genes: SAMN05660299_00092 (A0A1G9Q2W2)
  (6S)-5,6,7,8-tetrahydrofolate + NADP(+) = 7,8-dihydrofolate + NADPH + H(+) [RHEA:15009]
